# Zeatin biosynthesis - Panicum hallii (Hall's panicgrass)
KEGG pathway phai00908
Organism: Panicum hallii (Hall's panicgrass) (Eukaryotes > Plants > Monocots > Grass family)
The steps and any description are KEGG's general ones. This genome's genes are matched to them by orthology.
Class: Metabolism > Metabolism of terpenoids and polyketides

Reactions
* Dimethylallyl diphosphate + tRNA => tRNA containing 6-isopentenyladenosine. Dimethylallyl diphosphate + tRNA adenine <=> Diphosphate + tRNA containing 6-isopentenyladenosine (R01122, EC 2.5.1.75). Catalysed by tRNA dimethylallyltransferase: 112885918.
* UDP-glucose + cis-Zeatin => O-beta-D-Glucopyranosyl-cis-zeatin + UDP. UDP-glucose + cis-Zeatin <=> UDP + O-beta-D-Glucopyranosyl-cis-zeatin (R07260, EC 2.4.1.215). Catalysed by cis-zeatin O-glucosyltransferase: 112879650, 112899638, 112899818.
* Dimethylallyl diphosphate + AMP => N6-(delta2-Isopentenyl)-adenosine 5'-monophosphate. Dimethylallyl diphosphate + AMP <=> Diphosphate + N6-(delta2-Isopentenyl)-adenosine 5'-monophosphate (R04038, EC 2.5.1.27). Catalysed by adenylate dimethylallyltransferase (cytokinin synthase): 112876741, 112882997, 112887399, 112892661, 112894267, 112900674.
* N6-(delta2-Isopentenyl)-adenosine 5'-monophosphate => trans-Zeatin riboside monophosphate. N6-(delta2-Isopentenyl)-adenosine 5'-monophosphate + [Reduced NADPH---hemoprotein reductase] + Oxygen <=> trans-Zeatin riboside monophosphate + [Oxidized NADPH---hemoprotein reductase] + H2O (R08055). Catalysed by cytokinin trans-hydroxylase: 112882791, 112897383.
* Dihydrozeatin + UDP-glucose => UDP + Dihydrozeatin-O-glucoside. Dihydrozeatin + UDP-glucose <=> Dihydrozeatin-O-glucoside + UDP (R08076, EC 2.4.1.-). Catalysed by UDP-glucosyltransferase 73C: 112873408, 112873720, 112876070, 112876366, 112878168, 112885836, 112887751, 112888475, 112890574, 112890575, 112894536, 112899819.
* N6-(Delta2-Isopentenyl)-adenine => 3-Methyl-2-butenal + Adenine. N6-(Delta2-Isopentenyl)-adenine + H2O + Acceptor <=> Adenine + 3-Methyl-2-butenal + Reduced acceptor (R05708, EC 1.5.99.12). Catalysed by cytokinin dehydrogenase: 112874998, 112877933, 112886763, 112889908, 112891447, 112894352, 112894412, 112895611, 112897803, 112899822.
* Dimethylallyl diphosphate + ATP => Isopentenyladenosine-5'-triphosphate. Dimethylallyl diphosphate + ATP <=> Isopentenyladenosine-5'-triphosphate + Diphosphate (R08051, EC 2.5.1.112). Catalysed by adenylate dimethylallyltransferase (cytokinin synthase): 112876741, 112882997, 112887399, 112892661, 112894267, 112900674.
* Isopentenyladenosine-5'-triphosphate => trans-Zeatin riboside triphosphate. Isopentenyladenosine-5'-triphosphate + [Reduced NADPH---hemoprotein reductase] + Oxygen <=> trans-Zeatin riboside triphosphate + [Oxidized NADPH---hemoprotein reductase] + H2O (R08053). Catalysed by cytokinin trans-hydroxylase: 112882791, 112897383.
* Isopentenyladenosine-5'-diphosphate => trans-Zeatin riboside diphosphate. Isopentenyladenosine-5'-diphosphate + [Reduced NADPH---hemoprotein reductase] + Oxygen <=> trans-Zeatin riboside diphosphate + [Oxidized NADPH---hemoprotein reductase] + H2O (R08054). Catalysed by cytokinin trans-hydroxylase: 112882791, 112897383.
* Dimethylallyl diphosphate + ADP => Isopentenyladenosine-5'-diphosphate. Dimethylallyl diphosphate + ADP <=> Isopentenyladenosine-5'-diphosphate + Diphosphate (R08052, EC 2.5.1.112). Catalysed by adenylate dimethylallyltransferase (cytokinin synthase): 112876741, 112882997, 112887399, 112892661, 112894267, 112900674.
